Organism: Mus musculus (translated from human by orthology)
Evidence: text mining, prediction, high-throughput screens or automatic expansion of pathway diagrams; not curated as such by hand

Text-mined or predicted regulation:
- Ar (Androgen receptor) regulates transcription of [this gene product] [HTRIdb, ReMap, DoRothEA confidence D; PMID 20610535]
- Transcription factors without a cited paper, each regulates transcription of [this gene product]: Ahr, Arnt, Gata1, Hif1a, Maff, Mafk, Mitf, Nanog, Nfe2, Nme2, Pou5f1, Six2, Smad1, Terf1 [ReMap, DoRothEA confidence D]; Cebpa, E2f1, Egr1, Ets1, Fos, Foxa1, Gata2, Gata3, Prdm14, Runx1, Spi1, Stat1, Tfap2c, Tp53 [PAZAR, DoRothEA confidence D]; Ctcf, Sox2, Tal1 [PAZAR, ReMap, DoRothEA confidence B]; Meis1 [ARACNe-GTEx, ReMap, DoRothEA confidence C]

Target: Ryr3
Identifier: A0A140LJK7